MapMan bin: RNA processing > organelle machinery > RNA modification > C-to-U RNA editing > PPR-type RNA editing factor activities > RNA editing factor (OTP72)
Species: Triticum aestivum
Database: MapMan bin assignment (PLAZA 5.0)
Identifier: 16.11.3.3.4.26
Parent bin: RNA processing > organelle machinery > RNA modification > C-to-U RNA editing > PPR-type RNA editing factor activities

Genes assigned to this bin (8):
LOC123072614, LOC123063509, LOC123087713, LOC123080802, LOC123113223, TraesCS3D03G1120900, LOC123123719, TraesCS4A03G1055700
